Xylan Metabolism in Nocardiopsis baichengensis YIM 90130
Subsystem of EMBL GEMs Nocardiopsis baichengensis YIM 90130, a genome-scale metabolic model of Nocardiopsis baichengensis YIM 90130. It holds 6 reactions and 3 genes.
The model file names no subsystems; reactions are grouped by the subsystem or pathway that their identifiers have in BiGG, VMH, KEGG or MetaCyc, so a group may be only a fragment of its pathway.

1. Alpha-glucuronidase, de-branching xylan (GLCURS1)
   H2O + Xylan (4 backbone units, 1 glcur side chain) <-> D-Glucuronate + Xylotetraose  (cytosol)

2. Exo-xylosidase (XYLOS1)
   3 H2O + Xylotetraose <-> 4 D-Xylose  (cytosol)
   Genes: WP_017556577.1 or WP_017559543.1

3. Exo-xylosidase (XYLOS2)
   2 H2O + Xylotriose <-> 3 D-Xylose  (cytosol)
   Genes: WP_017556577.1 or WP_017559543.1

4. Exo-xylosidase (XYLOS3)
   H2O + Xylobiose <-> 2 D-Xylose  (cytosol)
   Genes: WP_017556577.1 or WP_017559543.1

5. Xylanase (endo-acting) (extracellular) (XYL2e)
   H2O + Xylan (12 backbone units, 3 glcur side chain) -> Xylan (4 backbone units, 1 glcur side chain) + Xylan (8 backbone units, 2 glcur side chain)  (extracellular space)
   Genes: WP_017557665.1

6. Xylanase (endo-acting) (extracellular) (XYLe)
   H2O + Xylan (8 backbone units, 2 glcur side chain) -> 2 Xylan (4 backbone units, 1 glcur side chain)  (extracellular space)
   Genes: WP_017557665.1